TRNA-queuosine biosynthesis in Albidovulum aquaemixtae

Class: tRNA modification. Proteins placed by automatic annotation (unreviewed entries).

Member: tRNA-guanosine(34) preQ1 transglycosylase (EC 2.4.2.29). Genes: tgt (DEA8626_00945, A0A2R8B4A9)
  7-aminomethyl-7-carbaguanine + guanosine(34) in tRNA = 7-aminomethyl-7-carbaguanosine(34) in tRNA + guanine [RHEA:24104]
Member: S-adenosylmethionine:tRNA ribosyltransferase-isomerase (EC 2.4.99.17). Genes: queA (DEA8626_01184, A0A2R8B541)
  7-aminomethyl-7-carbaguanosine(34) in tRNA + S-adenosyl-L-methionine = epoxyqueuosine(34) in tRNA + adenine + L-methionine + 2 H(+) [RHEA:32155]
